Pathway: DNA replication - Streptomyces gardneri
KEGG pathway sgx03030
Organism: Streptomyces gardneri (Prokaryotes > Bacteria > Actinomycetota > Streptomyces)
The steps and any description are KEGG's general ones. This genome's genes are matched to them by orthology.
Class: Genetic Information Processing > Replication and repair

Genes
* H4W23_30560: 3'-5' exonuclease [K02342; EC 2.7.7.7]
* H4W23_40555: 3'-5' exonuclease [K02342; EC 2.7.7.7]
* H4W23_07550: 3'-5' exonuclease [K02342; EC 2.7.7.7]
* H4W23_09275: DEDDh family exonuclease [K02342; EC 2.7.7.7]
* dnaE (H4W23_10430): DNA polymerase III subunit alpha [K02337; EC 2.7.7.7]
* H4W23_21180: DNA polymerase III subunit gamma and tau [K02343; EC 2.7.7.7]
* H4W23_18595: DNA polymerase III subunit delta' [K02341; EC 2.7.7.7]
* holA (H4W23_13835): DNA polymerase III subunit delta [K02340; EC 2.7.7.7]
* dnaN (H4W23_28305): DNA polymerase III subunit beta [K02338; EC 2.7.7.7]
* dnaN (H4W23_20330): DNA polymerase III subunit beta [K02338; EC 2.7.7.7]
* dnaB (H4W23_20490): replicative DNA helicase [K02314; EC 5.6.2.3]
* H4W23_13325: DNA primase [K02316; EC 2.7.7.101]
* H4W23_14475: single-stranded DNA-binding protein [K03111]
* H4W23_20470: single-stranded DNA-binding protein [K03111]
* H4W23_02990: ribonuclease HI [K03469; EC 3.1.26.4]
* H4W23_11810: bifunctional RNase H/acid phosphatase [K22316; EC 3.1.26.4, 3.1.3.73]
* H4W23_29610: ribonuclease HII [K03470; EC 3.1.26.4]
* polA (H4W23_10065): DNA polymerase I [K02335; EC 2.7.7.7]
* ligA (H4W23_38300): NAD-dependent DNA ligase LigA [K01972; EC 6.5.1.2]
* ligA (H4W23_28065): NAD-dependent DNA ligase LigA [K01972; EC 6.5.1.2]
